N(7)-methylguanine-tRNA biosynthesis in Piscibacillus halophilus

Class: tRNA modification. Proteins placed by automatic annotation (unreviewed entries).

Member: tRNA (guanine(46)-N(7))-methyltransferase (EC 2.1.1.33). Genes: trmB (SAMN05216362_11215, A0A1H9FFS9)
  guanosine(46) in tRNA + S-adenosyl-L-methionine = N(7)-methylguanosine(46) in tRNA + S-adenosyl-L-homocysteine [RHEA:42708]
